Nicotinate and nicotinamide metabolism in Oncorhynchus tshawytscha
Subsystem of 74940 (GEMsforTrophicLevels), a genome-scale metabolic model of Oncorhynchus tshawytscha. It holds 36 reactions and 83 genes.

1. HMR_0712, EC 1.1.1.42
   isocitrate + NADP+ -> AKG + CO2 + NADPH  (peroxisome)
   Genes: LOC112235315 or LOC112238034 or ENSOTSG00005023786 or ENSOTSG00005029713 or ENSOTSG00005039605 or ENSOTSG00005039606 or ENSOTSG00005043762 or ENSOTSG00005046680
   Evidence: PMID 15173171, 10521434

2. HMR_3992, EC 1.6.2.2
   2 ferricytochrome B5 + NADH <-> 2 ferrocytochrome B5 + H+ + NAD+  (cytosol)
   Genes: LOC112267836 or LOC112217043 or LOC112235331 or ENSOTSG00005035687 or LOC112254741 or LOC112252606
   Evidence: PMID 2500149, 6841358, 7294831, 8143727

3. HMR_4228, EC 1.13.11.6
   3-hydroxyanthranilate + O2 -> 2-amino-3-carboxymuconate semialdehyde + H+  (cytosol)
   Genes: haao
   Evidence: PMID 12007609

4. HMR_4263, EC 3.6.1.22
   H2O + NAD+ -> AMP + 2 H+ + nicotinamide D-ribonucleotide  (cytosol)
   Genes: nudt12

5. HMR_4259, EC 3.5.1.42
   H2O + nicotinamide D-ribonucleotide -> H+ + NH3 + nicotinate ribonucleotide  (cytosol)
   Evidence: PMID 7021549

6. HMR_4252, EC 3.1.3.5
   H2O + nicotinate ribonucleotide -> nicotinate D-ribonucleoside + Pi  (cytosol)
   Genes: LOC112256618 or ENSOTSG00005002530 or LOC112222910 or ENSOTSG00005005882 or LOC112222923 or LOC112261872 or nt5e or LOC112225831 or ENSOTSG00005029037 or ENSOTSG00005029224 or nt5c1aa or ENSOTSG00005032565 or LOC112262034 or LOC112223758 or ENSOTSG00005037822 or LOC112250019 or LOC112258644
   Evidence: PMID 11690631, 17405878, 6284244, 7999131

7. HMR_4253
   ATP + nicotinate D-ribonucleoside -> ADP + H+ + nicotinate ribonucleotide  (cytosol)
   Genes: mibp2

8. HMR_4254, EC 2.4.2.11
   H+ + nicotinate + PRPP <-> nicotinate ribonucleotide + PPi  (cytosol)
   Genes: naprt
   Evidence: PMID 17604275

9. HMR_4257, EC 2.7.7.1, 2.7.7.18
   ATP + H+ + nicotinate ribonucleotide <-> deamido-NAD + PPi  (cytosol)
   Genes: ENSOTSG00005012499 or LOC112226967 or nmnat3 or ENSOTSG00005033304 or ENSOTSG00005046240

10. HMR_4255, EC 3.6.1.22, 3.6.1.9
   deamido-NAD + H2O -> AMP + 2 H+ + nicotinate ribonucleotide  (cytosol)
   Genes: nudt12 or enpp1 or LOC112217433
   Evidence: PMID 11579996, 11946484

11. HMR_4260, EC 6.3.5.1
   ATP + deamido-NAD + glutamine + H2O -> AMP + glutamate + H+ + NAD+ + PPi  (cytosol)
   Genes: nadsyn1 or ENSOTSG00005028336 or ENSOTSG00005028339
   Evidence: PMID 11947665, 12547821, 2107886

12. HMR_4261, EC 6.3.5.1
   ATP + deamido-NAD + NH3 -> AMP + NAD+ + PPi  (cytosol)
   Genes: nadsyn1 or ENSOTSG00005028336 or ENSOTSG00005028339

13. HMR_4662, EC 2.4.2.1
   nicotinate D-ribonucleoside + Pi -> H+ + nicotinate + ribose-1-phosphate  (cytosol)
   Genes: pnp4a or LOC112259848 or pnp4b or ENSOTSG00005022618 or LOC112260889 or LOC112214585
   Evidence: PMID 2301, 37803

14. HMR_8791, EC 2.4.2.1
   H+ + nicotinamide + ribose-1-phosphate <-> nicotinamide ribonucleoside + Pi  (cytosol)
   Genes: pnp4a or LOC112259848 or pnp4b or ENSOTSG00005022618 or LOC112260889 or LOC112214585

15. HMR_4265, EC 2.7.1.22
   ATP + nicotinamide ribonucleoside -> ADP + H+ + nicotinamide D-ribonucleotide  (cytosol)
   Genes: mibp2

16. HMR_4262, EC 2.4.2.12
   nicotinamide D-ribonucleotide + PPi <-> H+ + nicotinamide + PRPP  (cytosol)
   Genes: LOC112216868 or ENSOTSG00005027911 or nampt1 or LOC112238280
   Evidence: PMID 12555668, 1443581, 14612543, 4344987, 6176238

17. HMR_4251, EC 2.4.2.19
   2 H+ + PRPP + quinolinate -> CO2 + nicotinate ribonucleotide + PPi  (cytosol)
   Genes: ENSOTSG00005020213 or ENSOTSG00005021253
   Evidence: PMID 17868694

18. HMR_4264, EC 3.1.3.5
   H2O + nicotinamide D-ribonucleotide -> nicotinamide ribonucleoside + Pi  (cytosol)
   Genes: LOC112256618 or ENSOTSG00005002530 or LOC112222910 or ENSOTSG00005005882 or LOC112222923 or LOC112261872 or nt5e or LOC112225831 or ENSOTSG00005029037 or ENSOTSG00005029224 or nt5c1aa or ENSOTSG00005032565 or LOC112262034 or LOC112223758 or ENSOTSG00005037822 or LOC112250019 or LOC112258644

19. Nicotinamide-Nucleotide Adenylyltransferase (NMNATr), EC 2.7.4.6
   ATP + H+ + nicotinamide D-ribonucleotide -> NAD+ + PPi  (cytosol)
   Genes: ENSOTSG00005012499 or LOC112226967 or nmnat3

20. HMR_4267, EC 2.7.7.1
   ATP + H+ + nicotinamide D-ribonucleotide -> NAD+ + PPi  (mitochondria)
   Genes: ENSOTSG00005012499 or LOC112226967 or nmnat3 or ENSOTSG00005033304 or ENSOTSG00005046240

21. HMR_4268, EC 2.7.1.23
   ATP + NAD+ -> ADP + H+ + NADP+  (mitochondria)
   Genes: nadka or LOC112232557 or ENSOTSG00005022661 or nadk2
   Evidence: PMID 11594753

22. HMR_4269, EC 2.7.1.23
   ATP + NAD+ -> ADP + H+ + NADP+  (cytosol)
   Genes: nadka or LOC112232557 or ENSOTSG00005022661 or nadk2
   Evidence: PMID 11594753

23. HMR_4270, EC 3.1.3.2
   H2O + NADP+ -> NAD+ + Pi  (cytosol)
   Genes: LOC112241100 or acp7 or LOC112225438 or ENSOTSG00005017799 or LOC112241753 or acp1 or acp5a or LOC112238235 or ENSOTSG00005042927 or LOC112226676

24. HMR_4276, EC 2.7.7.1
   ATP + H+ + nicotinate ribonucleotide <-> deamido-NAD + PPi  (nucleus)
   Genes: ENSOTSG00005033304 or ENSOTSG00005046240

25. HMR_4278, EC 6.3.5.1
   ATP + deamido-NAD + NH3 -> AMP + NAD+ + PPi  (nucleus)
   Genes: nadsyn1 or ENSOTSG00005028336 or ENSOTSG00005028339

26. HMR_4279, EC 2.7.1.23
   ATP + NAD+ -> ADP + H+ + NADP+  (nucleus)
   Genes: nadka or LOC112232557 or ENSOTSG00005022661 or nadk2
   Evidence: PMID 11594753

27. HMR_7142, EC 3.2.2.5
   H2O + NAD+ -> ADP-ribose + H+ + nicotinamide  (extracellular)
   Genes: ENSOTSG00005003451 or ENSOTSG00005003454 or ENSOTSG00005023168 or ENSOTSG00005023169 or LOC112245218 or ENSOTSG00005027304

28. HMR_7143, EC 3.2.2.5
   H2O + NAD+ -> ADP-ribose + H+ + nicotinamide  (cytosol)
   Genes: ENSOTSG00005003451 or ENSOTSG00005003454 or ENSOTSG00005023168 or ENSOTSG00005023169 or LOC112245218 or ENSOTSG00005027304

29. HMR_7623, EC 2.4.2.31
   [protein]-L-arginine + NAD+ -> [protein]-omega-N-(ADP-D-ribosyl)-L-arginine + H+ + nicotinamide  (cytosol)
   Genes: ENSOTSG00005003279 or ENSOTSG00005003291 or ENSOTSG00005023411 or sirt6 or ENSOTSG00005047347

30. HMR_7625, EC 2.4.2.31
   [protein]-L-arginine + H2O + NAD+ -> [protein] + H+ + N(omega)-(ADP-D-ribosyl)-L-arginine + nicotinamide  (cytosol)
   Genes: ENSOTSG00005003279 or ENSOTSG00005003291 or ENSOTSG00005023411 or sirt6 or ENSOTSG00005047347

31. HMR_7627, EC 3.2.2.5
   H2O + NADP+ -> ADP-ribose-2-phosphate + H+ + nicotinamide  (cytosol)
   Genes: ENSOTSG00005003451 or ENSOTSG00005003454 or ENSOTSG00005023168 or ENSOTSG00005023169 or LOC112245218 or ENSOTSG00005027304

32. HMR_7677, EC 1.2.3.1
   1-methylnicotinamide + H2O + O2 -> H+ + H2O2 + N1-methyl-4-pyridone-5-carboxamide  (cytosol)
   Genes: aox6

33. HMR_7678, EC 1.2.3.1
   1-methylnicotinamide + H2O + O2 -> H+ + H2O2 + N1-methyl-2-pyridone-5-carboxamide  (cytosol)
   Genes: aox6

34. HMR_8788, EC 3.2.2.5
   H2O + NADP+ -> ADP-ribose-2-phosphate + H+ + nicotinamide  (extracellular)
   Genes: ENSOTSG00005003451 or ENSOTSG00005003454 or ENSOTSG00005023168 or ENSOTSG00005023169 or LOC112245218 or ENSOTSG00005027304

35. HMR_8790, EC 2.7.7.1
   ATP + H+ + nicotinamide D-ribonucleotide -> NAD+ + PPi  (nucleus)
   Genes: ENSOTSG00005033304 or ENSOTSG00005046240

36. Nicotinate-Nucleotide Adenylyltransferase, Mitochondrial (NNATm), EC 2.7.7.18
   ATP + H+ + nicotinate ribonucleotide -> PPi + deamido-NAD  (mitochondria)
   Genes: nmnat3
   Evidence: PMID 12574164